Chorismate biosynthesis in Torulaspora globosa

Class: Metabolic intermediate biosynthesis. Proteins placed by automatic annotation (unreviewed entries).

Sub-pathway: chorismate from D-erythrose 4-phosphate and phosphoenolpyruvate
Step 6 of 7: 3-phosphoshikimate 1-carboxyvinyltransferase (EC 2.5.1.19); 3-dehydroquinate synthase (EC 4.2.3.4); 3-dehydroquinate dehydratase (EC 4.2.1.10); shikimate dehydrogenase (NADP(+)) (EC 1.1.1.25); shikimate kinase (EC 2.7.1.71). Genes: ARO1 (HG536_0C01670, A0A7G3ZER3), ARO1 (HG537_0H01680, A0A7H9I0P8)
  3-phosphoshikimate + phosphoenolpyruvate = 5-O-(1-carboxyvinyl)-3-phosphoshikimate + phosphate [RHEA:21256]
  7-phospho-2-dehydro-3-deoxy-D-arabino-heptonate = 3-dehydroquinate + phosphate [RHEA:21968]
  3-dehydroquinate = 3-dehydroshikimate + H2O [RHEA:21096]
  shikimate + NADP(+) = 3-dehydroshikimate + NADPH + H(+) [RHEA:17737]
  shikimate + ATP = 3-phosphoshikimate + ADP + H(+) [RHEA:13121]
Step 7 of 7: chorismate synthase (EC 4.2.3.5). Genes: HG536_0A02460 (A0A7G3ZA93), HG537_0A02420 (A0A7H9HNQ9)
  5-O-(1-carboxyvinyl)-3-phosphoshikimate = chorismate + phosphate [RHEA:21020]
